Adenosylcobalamin biosynthesis in Alysiella crassa

Class: Cofactor biosynthesis. Proteins placed by automatic annotation (unreviewed entries).

Sub-pathway: precorrin-2 from uroporphyrinogen III
Step 1 of 1: uroporphyrinogen-III C-methyltransferase (EC 2.1.1.107); precorrin-2 dehydrogenase (EC 1.3.1.76); sirohydrochlorin ferrochelatase (EC 4.99.1.4). Genes: cysG (NCTC10283_01135, A0A376BP60)
  uroporphyrinogen III + 2 S-adenosyl-L-methionine = precorrin-2 + 2 S-adenosyl-L-homocysteine + H(+) [RHEA:32459]
  precorrin-2 + NAD(+) = sirohydrochlorin + NADH + 2 H(+) [RHEA:15613]
  siroheme + 2 H(+) = sirohydrochlorin + Fe(2+) [RHEA:24360]
